Chromatin organisation > nucleosome remodeling > SWR1 chromatin remodeling complex > SWR1/NuA4-complexes shared module
Solanum lycopersicum, MapMan bin assignment (MapMan store resource 539)

Identifier: 12.4.4.7
Parent bin: Chromatin organisation > nucleosome remodeling > SWR1 chromatin remodeling complex
Child terms with annotated genes: Chromatin organisation > nucleosome remodeling > SWR1 chromatin remodeling complex > SWR1/NuA4-complexes shared module > component ARP4 (1); Chromatin organisation > nucleosome remodeling > SWR1 chromatin remodeling complex > SWR1/NuA4-complexes shared module > component YAF9 (2); Chromatin organisation > nucleosome remodeling > SWR1 chromatin remodeling complex > SWR1/NuA4-complexes shared module > recruitment factor component SWC4 (1)

Chromatin organisation > nucleosome remodeling > SWR1 chromatin remodeling complex > SWR1/NuA4-complexes shared module > component ARP4 (1):
LOC101260909

Chromatin organisation > nucleosome remodeling > SWR1 chromatin remodeling complex > SWR1/NuA4-complexes shared module > component YAF9 (2):
- LOC101248968 (transcription initiation factor TFIID subunit 14b)
- LOC101257425 (transcription initiation factor TFIID subunit 14b)

Chromatin organisation > nucleosome remodeling > SWR1 chromatin remodeling complex > SWR1/NuA4-complexes shared module > recruitment factor component SWC4 (1):
LOC101262045
